RPS20: predicted functional interactions
Reactome functional interaction network. Organism: Homo sapiens.

- RPS20 has a predicted functional interaction (classifier score) with AIMP2 (0.88), DRG1 (0.89), EIF1 (0.90), EIF2A (0.89), EIF2D (0.90), EIF3CL (0.96), EIF4G2 (0.89), EIF5A (0.89), EPRS1 (0.90), G3BP1 (0.90), HSP90AA1 (0.90), LARP1 (0.89), LARP4 (0.89), MCTS1 (0.91), MRPL1 (0.93), MRPL23 (0.89), PABPC4 (0.89), RACK1 (0.98), RPL10L (0.99), RPL26L1 (0.98), RPL36AL (0.99), RPL39L (0.93), RPL3L (0.97), RPLP0P6 (0.98), RPS26P11 (0.93), RPS27L (0.97), RPS4Y2 (0.95), SERBP1 (0.94), ZC3H15 (0.89).